# cell wall > precursor synthesis > NDP sugar pyrophosphorylase > multiple NDP-Sugars

Organism: Eucalyptus grandis
Source: MapMan bin assignment (MapMan 3, Phytozome 201)

Genes assigned to this bin (2):
- LOC104450548 (UDP-sugar pyrophosphorylase)
- XM_030637910.1

Identifier: 10.1.1.20
Parent bin: cell wall > precursor synthesis > NDP sugar pyrophosphorylase
